EMBL GEMs Alteromonas confluentis KCTC 42603: Amino Acid Metabolism
Organism: Alteromonas confluentis KCTC 42603
5 reactions and 5 genes.
The model file names no subsystems; reactions are grouped by the subsystem or pathway that their identifiers have in BiGG, VMH, KEGG or MetaCyc, so a group may be only a fragment of its pathway.

1. L-alanine dehydrogenase (ALAD_L), EC 1.4.1.1
   L-Alanine + H2O + NAD+ => H+ + NADH + Ammonium + Pyruvate  (cytosol)
   Genes: WP_070127783.1

2. Carboxyspermidine dehydrogenase (CSPMDDH), EC 1.5.1.43
   L-Aspartate 4-semialdehyde + H+ + NADPH + Putrescine => H2O + NADP+ + Carboxyspermidine  (cytosol)
   Genes: WP_070124882.1

3. Carboxynorspermidine decarboxylase (CSPMDDC), EC 4.1.1.96
   H+ + Carboxyspermidine => CO2 + Spermidine  (cytosol)
   Genes: WP_070124881.1

4. Ornithine transacetylase (ORNTAC), EC 2.3.1.35
   N2-Acetyl-L-ornithine + L-Glutamate <=> N-Acetyl-L-glutamate + Ornithine  (cytosol)
   Genes: WP_070127429.1

5. Phosphoserine:homoserine phosphotransferase (STPT1)
   L-Homoserine + O-Phospho-L-serine => O-Phospho-L-homoserine + L-Serine  (cytosol)
   Genes: WP_070124614.1

Genes: WP_070127783.1, WP_070124881.1, WP_070124882.1, WP_070127429.1, WP_070124614.1